23S rRNA modification in Moorella thermoacetica DSM 2955

Genome GCF_001267435.1 (Clostridia); 5 of 12 orthologous groups present.

- RlmH, 23S rRNA pseudoU1915 N3-methylase RlmH (COG1576; EC 2.1.1.177): MOTHA_RS12480 (WP_053095168.1, 160 aa)
  pseudouridine(1915) in 23S rRNA + S-adenosyl-L-methionine = N(3)-methylpseudouridine(1915) in 23S rRNA + S-adenosyl-L-homocysteine + H(+)
- RlmN, 23S rRNA A2503 and tRNA A37 adenine C2-methylase RlmN (COG0820; EC 2.1.1.192): MOTHA_RS04665 (WP_011392423.1, 354 aa)
  (1) adenosine(2503) in 23S rRNA + 2 reduced [2Fe-2S]-[ferredoxin] + 2 S-adenosyl-L-methionine = 2-methyladenosine(2503) in 23S rRNA + 5'-deoxyadenosine + L-methionine + 2 oxidized [2Fe-2S]-[ferredoxin] + S-adenosyl-L-homocysteine. (2) adenosine(37) in tRNA + 2 reduced [2Fe-2S]-[ferredoxin] + 2 S-adenosyl-L-methionine = 2-methyladenosine(37) in tRNA + 5'-deoxyadenosine + L-methionine + 2 oxidized [2Fe-2S]-[ferredoxin] + S-adenosyl-L-homocysteine
- RlhA, 23S rRNA C2501 and tRNA U34 5'-hydroxylation protein RlhA/YrrN/YrrO (COG0826): MOTHA_RS08800 (WP_011393214.1, 862 aa)
- RluA, 23S rRNA- or tRNA-specific pseudouridine synthase RluA (COG0564; EC 5.4.99.28;EC 5.4.99.29): MOTHA_RS04485 (WP_177221306.1, 325 aa)
  uridine(32) in tRNA = pseudouridine(32) in tRNA; uridine(746) in 23S rRNA = pseudouridine(746) in 23S rRNA
- MrnC, 23S rRNA maturation mini-RNase III (COG1939; EC 3.1.26.-): MOTHA_RS12835 (WP_011393960.1, 127 aa)
Not found in this genome: RlmE (COG0293), RlmF (COG3129), RlmJ (COG2961), RlmK (COG1092), RlmL (COG0116), RlmM (COG2933), YhaM (COG3481)
